Oxidative phosphorylation in Aquibacillus halophilus

Class: Energy metabolism. Proteins placed by automatic annotation (unreviewed entries).

Member: cytochrome-c oxidase (EC 7.1.1.9). Genes: ctaD (GH741_04375, A0A6A8DDK3)
  4 Fe(II)-[cytochrome c] + O2 + 8 H(+)(in) = 4 Fe(III)-[cytochrome c] + 2 H2O + 4 H(+)(out) [RHEA:11436]
Member: cytochrome-c oxidase (EC 7.1.1.9). Genes: qoxB (GH741_18225, A0A6A8DJD4)
  4 Fe(II)-[cytochrome c] + O2 + 8 H(+)(in) = 4 Fe(III)-[cytochrome c] + 2 H2O + 4 H(+)(out) [RHEA:11436]
  2 a quinol + O2 = 2 a quinone + 2 H2O [RHEA:55376]
